One subsystem of KBase model GCF_000263195.1, a genome-scale metabolic model of Emticicia oligotrophica DSM 17448: 3 reactions and 2 genes.
The model file names no subsystems; reactions are grouped by the subsystem or pathway that their identifiers have in BiGG, VMH, KEGG or MetaCyc, so a group may be only a fragment of its pathway.

1. ammonium-hydroxide:NADP+ oxidoreductase, EC 1.6.6.-, 1.7.1.15, 1.7.1.4
   3 NADH + 5 H+ + Nitrite → 2 H2O + 3 NAD + NH3  (cytosol)
   Genes: EMTOL_RS14610

2. carbonate hydro-lyase (carbon-dioxide-forming), EC 4.2.1.1
   H+ + H2CO3 ⇌ H2O + CO2  (cytosol)
   Genes: EMTOL_RS17310

3. Nitrite reductase (NAD(P)H), EC 1.7.1.4
   3 NADPH + 5 H+ + Nitrite → 2 H2O + 3 NADP + NH3  (cytosol)
   Genes: EMTOL_RS14610

Subsystem: Nitrogen metabolism